Organism: Agrococcus jenensis. Proteins placed by automatic annotation (unreviewed entries).

Member: purine-nucleoside phosphorylase (EC 2.4.2.1). Genes: EDD26_0294 (A0A3N2AQG5)
  a purine 2'-deoxy-D-ribonucleoside + phosphate = a purine nucleobase + 2-deoxy-alpha-D-ribose 1-phosphate [RHEA:36431]

Pathway: purine nucleoside salvage (purine metabolism) in Agrococcus jenensis.
